Organism: Rattus norvegicus

Ligands in cell-cell communication lists:
- [this receptor]: listed by ConnectomeDB2025; inferred from the human pair; PMID 25171406

Receptor: Pcdhb21